EMBL GEMs Natronincola peptidivorans DSM 18979: NAD Metabolism
Organism: Natronincola peptidivorans DSM 18979
4 reactions and 4 genes.
The model file names no subsystems; reactions are grouped by the subsystem or pathway that their identifiers have in BiGG, VMH, KEGG or MetaCyc, so a group may be only a fragment of its pathway.

1. Nicotinate-mononucleotide adenylyltransferase, EC 6.3.5.1
   ATP + Deamino-NAD+ + L-Glutamine + H2O → AMP + L-Glutamate + H+ + NAD+ + Diphosphate  (cytosol)
   Genes: WP_090440521.1 or WP_090443270.1

2. Nicotinamide ribonucleotide phosphohydrolase, EC 3.1.3.5
   H2O + NMN → Phosphate + N Ribosylnicotinamide C11H15N2O5  (cytosol)
   Genes: WP_090438122.1 or WP_090443149.1

3. Nicotinate D-ribonucleotide synthase (ATP), EC 2.7.1.173
   ATP + Nicotinate D-ribonucleoside → ADP + H+ + Nicotinate D-ribonucleotide  (cytosol)

4. 5'-nucleotidase, EC 3.1.3.5
   H2O + Nicotinate D-ribonucleotide → Phosphate + Nicotinate D-ribonucleoside  (cytosol)
   Genes: WP_090438122.1 or WP_090443149.1